One subsystem of EMBL GEMs Alicyclobacillus kakegawensis NBRC 103104, a genome-scale metabolic model of Alicyclobacillus kakegawensis NBRC 103104: 20 reactions and 24 genes.
The model file names no subsystems; reactions are grouped by the subsystem or pathway that their identifiers have in BiGG, VMH, KEGG or MetaCyc, so a group may be only a fragment of its pathway.

- Ethanol + NADP+ <-> Acetaldehyde + H+ + NADPH in the cytosol. Alcohol dehydrogenase (ethanol, NADP) (EC 1.1.1.1, 1.1.1.184, 1.1.1.2), encoded by WP_067933361.1 or WP_067935862.1.
- D-Glycerate 2-phosphate <-> H2O + Phosphoenolpyruvate in the cytosol. Enolase (EC 4.2.1.11), encoded by WP_067932524.1.
- ADP + H+ + Phosphoenolpyruvate -> ATP + Pyruvate in the cytosol. Pyruvate kinase (EC 2.7.1.40), encoded by WP_067932164.1 or WP_067933114.1.
- CoA + NAD+ + Pyruvate -> Acetyl-CoA + CO2 + NADH in the cytosol. Pyruvate dehydrogenase (EC 2.3.1.12), encoded by (WP_067932661.1 and WP_067932664.1 and WP_067932666.1) or (WP_067932660.1 and WP_067932661.1 and WP_067932664.1 and WP_067932666.1).
- CoA + Pyruvate + 2 Oxidized ferredoxin -> Acetyl-CoA + CO2 + H+ + 2 Reduced ferredoxin in the cytosol. Pyruvate-ferredoxin oxidoreductase (EC 1.2.7.1, 1.2.7.11), no gene assigned.
- Beta D glucose 6 phosphate <-> D-Fructose 6-phosphate in the cytosol. Glucose 6 phosphate isomerase (EC 5.3.1.9), no gene assigned.
- ATP + D-Fructose 6-phosphate -> ADP + D-Fructose 1,6-bisphosphate + H+ in the cytosol. Phosphofructokinase (EC 2.7.1.11), encoded by WP_083520903.1.
- D-Fructose 1,6-bisphosphate <-> Dihydroxyacetone phosphate + Glyceraldehyde 3-phosphate in the cytosol. Fructose-bisphosphate aldolase (EC 4.1.2.13), encoded by WP_067929568.1 or WP_067931749.1.
- Dihydroxyacetone phosphate <-> Glyceraldehyde 3-phosphate in the cytosol. Triose-phosphate isomerase (EC 5.3.1.1), encoded by WP_067932527.1 or WP_067932529.1.
- Glyceraldehyde 3-phosphate + NAD+ + Phosphate <-> 3-Phospho-D-glyceroyl phosphate + H+ + NADH in the cytosol. Glyceraldehyde-3-phosphate dehydrogenase (EC 1.2.1.59), encoded by WP_067932531.1.
- 3-Phospho-D-glyceroyl phosphate + H+ + NADPH -> Glyceraldehyde 3-phosphate + NADP+ + Phosphate in the cytosol. Glyceraldehyde-3-phosphate dehydrogenase (NAD(P)+) (phosphorylating) (EC 1.2.1.59), encoded by WP_067931607.1.
- 3-Phospho-D-glycerate + ATP <-> 3-Phospho-D-glyceroyl phosphate + ADP in the cytosol. Phosphoglycerate kinase (EC 2.7.2.3), encoded by WP_067932529.1.
- D-Fructose 1,6-bisphosphate + H2O -> D-Fructose 6-phosphate + Phosphate in the cytosol. Fructose-bisphosphatase (EC 3.1.3.11), encoded by WP_067930216.1.
- D-Glucose 6-phosphate <-> D-Fructose 6-phosphate in the cytosol. Glucose-6-phosphate isomerase (EC 5.3.1.9), encoded by WP_067936209.1.
- NAD+ + Dihydrolipolprotein -> H+ + NADH + Lipoylprotein in the cytosol. Glycine-cleavage complex (EC 1.8.1.4), encoded by WP_067932666.1.
- ATP + D-Glucose -> ADP + D-Glucose 6-phosphate + H+ in the cytosol. Hexokinase (D-glucose:ATP) (EC 2.7.1.2), encoded by WP_067932721.1 or WP_083520936.1 or WP_083521087.1.
- D-Glycerate 2-phosphate <-> 3-Phospho-D-glycerate in the cytosol. Phosphoglycerate mutase (EC 5.4.2.12), encoded by WP_067936644.1.
- Glycogen + Phosphate -> D-Glucose 1-phosphate in the cytosol. Glycogen phosphorylase, no gene assigned.
- ATP + D-Glucose 1-phosphate + H+ -> ADPglucose + Diphosphate in the cytosol. Glucose-1-phosphate adenylyltransferase (EC 2.7.7.27), encoded by WP_067930877.1.
- ADPglucose -> ADP + Glycogen + H+ in the cytosol. Glycogen synthase (ADPGlc) (EC 2.4.1.21), encoded by WP_067935298.1.

Subsystem: Glycolysis / Gluconeogenesis